Propanoate metabolism - Salinicoccus halodurans
KEGG pathway shv00640
Organism: Salinicoccus halodurans (Prokaryotes > Bacteria > Bacilli > Salinicoccus)
Genes are placed on KEGG's reference pathway by orthology. The organism may not use every step.
Class: Metabolism > Carbohydrate metabolism

Reactions
  Oxaloacetate + Propanoyl-CoA <=> 2-Methylcitrate. 2-Methylcitrate + CoA <=> Propanoyl-CoA + Oxaloacetate + H2O (R00931, EC 2.3.3.5). Catalysed by 2-methylcitrate synthase: AAT16_08325.
  2-Methylcitrate => (Z)-But-2-ene-1,2,3-tricarboxylate. 2-Methylcitrate <=> (Z)-But-2-ene-1,2,3-tricarboxylate + H2O (R04424, EC 4.2.1.79). Catalysed by 2-methylcitrate dehydratase: AAT16_12115.
  (Z)-But-2-ene-1,2,3-tricarboxylate <=> (2S,3R)-3-Hydroxybutane-1,2,3-tricarboxylate. (2S,3R)-3-Hydroxybutane-1,2,3-tricarboxylate <=> (Z)-But-2-ene-1,2,3-tricarboxylate + H2O (R04425, EC 4.2.1.99). Catalysed by aconitate hydratase A / 2-methylisocitrate dehydratase: AAT16_07905.
  (2S,3R)-3-Hydroxybutane-1,2,3-tricarboxylate <=> Succinate. (2S,3R)-3-Hydroxybutane-1,2,3-tricarboxylate <=> Pyruvate + Succinate (R00409, EC 4.1.3.30). Catalysed by methylisocitrate lyase: AAT16_12120.
  Propanoyl-CoA <=> Propionyladenylate. Propionyladenylate + CoA <=> AMP + Propanoyl-CoA (R00926, EC 6.2.1.1). Catalysed by acetyl-CoA synthetase: AAT16_08665, AAT16_10040.
  Propionyladenylate <=> Propanoate. ATP + Propanoate <=> Diphosphate + Propionyladenylate (R01354, EC 6.2.1.1). Catalysed by acetyl-CoA synthetase: AAT16_08665, AAT16_10040.
  Propanoyl phosphate <=> Propanoyl-CoA. Propanoyl-CoA + Orthophosphate <=> Propanoyl phosphate + CoA (R00921, EC 2.3.1.8). Catalysed by phosphate acetyltransferase: eutD (AAT16_13200).
  Thiamin diphosphate + 2-Oxobutanoate => 2-(alpha-Hydroxypropyl)thiamine diphosphate. 2-Oxobutanoate + Thiamin diphosphate <=> 2-(alpha-Hydroxypropyl)thiamine diphosphate + CO2 (R10996, EC 1.2.4.4). Catalysed by 2-oxoisovalerate dehydrogenase E1 component subunit alpha: AAT16_07240; 2-oxoisovalerate dehydrogenase E1 component subunit beta: AAT16_07245.
  2-(alpha-Hydroxypropyl)thiamine diphosphate + Enzyme N6-(lipoyl)lysine <=> Enzyme N6-(S-propyldihydrolipoyl)lysine + Thiamin diphosphate (R10997, EC 1.2.4.4). Catalysed by 2-oxoisovalerate dehydrogenase E1 component subunit alpha: AAT16_07240; 2-oxoisovalerate dehydrogenase E1 component subunit beta: AAT16_07245.
  Enzyme N6-(S-propyldihydrolipoyl)lysine => Enzyme N6-(dihydrolipoyl)lysine + Propanoyl-CoA. Propanoyl-CoA + Enzyme N6-(dihydrolipoyl)lysine <=> CoA + Enzyme N6-(S-propyldihydrolipoyl)lysine (R10998, EC 2.3.1.168). Catalysed by 2-oxoisovalerate dehydrogenase E2 component (dihydrolipoyl transacylase): AAT16_07250.
  Enzyme N6-(dihydrolipoyl)lysine => Enzyme N6-(lipoyl)lysine. Enzyme N6-(dihydrolipoyl)lysine + NAD+ <=> Enzyme N6-(lipoyl)lysine + NADH + H+ (R07618, EC 1.8.1.4). Catalysed by dihydrolipoyl dehydrogenase: AAT16_05160, AAT16_07235.
  Propanoate <=> Propanoyl-CoA. Acetyl-CoA + Propanoate <=> Acetate + Propanoyl-CoA (R00928, EC 2.8.3.1). Catalysed by propionate CoA-transferase: AAT16_08950.
  Propanoate <=> Propanoyl phosphate. ATP + Propanoate <=> ADP + Propanoyl phosphate (R01353, EC 2.7.2.1). Catalysed by acetate kinase: AAT16_08420.
  Propenoyl-CoA => Propanoyl-CoA. Propanoyl-CoA + NADP+ <=> Propenoyl-CoA + NADPH + H+ (R00919, EC 1.3.1.-). Catalysed by acrylyl-CoA reductase (NADPH): AAT16_02210.
  Acetyl-CoA => Malonyl-CoA. ATP + Acetyl-CoA + HCO3- <=> ADP + Orthophosphate + Malonyl-CoA (R00742, EC 6.4.1.2). Catalysed by acetyl-CoA carboxylase, biotin carboxylase subunit: AAT16_07165, AAT16_10505; acetyl-CoA carboxylase carboxyl transferase subunit alpha: AAT16_08355; acetyl-CoA carboxylase carboxyl transferase subunit beta: AAT16_08360; acetyl-CoA carboxylase biotin carboxyl carrier protein: AAT16_07160, AAT16_10510.
  Succinate <=> Succinyl-CoA. ATP + Succinate + CoA <=> ADP + Orthophosphate + Succinyl-CoA (R00405, EC 6.2.1.5). Catalysed by succinyl-CoA synthetase alpha subunit: AAT16_05785; succinyl-CoA synthetase beta subunit: sucC (AAT16_05780).
  Glycerone phosphate => Methylglyoxal. Glycerone phosphate <=> Methylglyoxal + Orthophosphate (R01016, EC 4.2.3.3). Catalysed by methylglyoxal synthase: AAT16_07505.
  Hydroxyacetone => Propane-1,2-diol. Propane-1,2-diol + NAD+ <=> Hydroxyacetone + NADH + H+ (R10717, EC 1.1.1.6). Catalysed by glycerol dehydrogenase: AAT16_10740.
  (S)-Lactaldehyde <=> Methylglyoxal. (S)-Lactaldehyde + NADP+ <=> Methylglyoxal + NADPH + H+ (R02260, EC 1.1.1.283). Catalysed by methylglyoxal/glyoxal reductase: AAT16_11865.
  (S)-Lactaldehyde <=> Methylglyoxal. (S)-Lactaldehyde + NAD+ <=> Methylglyoxal + NADH + H+ (R10715, EC 1.1.1.6). Catalysed by glycerol dehydrogenase: AAT16_10740.
  (S)-Lactate <=> Lactoyl-CoA. Lactoyl-CoA + Propanoate <=> (S)-Lactate + Propanoyl-CoA (R01449, EC 2.8.3.1). Catalysed by propionate CoA-transferase: AAT16_08950.

Compounds on the reference map, across all species
Acetyl-CoA; Succinate; Thiamin diphosphate; Malonyl-CoA; Succinyl-CoA; beta-Alanine; Propanoyl-CoA; 2-Oxobutanoate; Glycerone phosphate; Propanoate; (S)-Lactate; 3-Oxopropanoate; (S)-Lactaldehyde; Propanal; Acrylic acid; Methylglyoxal; Propane-1,2-diol; (S)-Methylmalonyl-CoA; Propynoate; Lactoyl-CoA; Propenoyl-CoA; 3-Hydroxypropanoate; (R)-Methylmalonyl-CoA; Methylmalonate; 2-Methylcitrate; beta-Alanyl-CoA; Propanoyl phosphate; (Z)-But-2-ene-1,2,3-tricarboxylate; (2S,3R)-3-Hydroxybutane-1,2,3-tricarboxylate; Hydroxyacetone; 3-Hydroxypropionyl-CoA; Propane-1-ol; Propionyladenylate; 2-Hydroxybutanoic acid; 3-Oxopropionyl-CoA; (S)-Methylmalonate semialdehyde; Enzyme N6-(lipoyl)lysine; Enzyme N6-(dihydrolipoyl)lysine; 2-(alpha-Hydroxypropyl)thiamine diphosphate; Enzyme N6-(S-propyldihydrolipoyl)lysine; 2-Methyl-trans-aconitate

Modules complete in this genome
  Methylcitrate cycle (M00982)

Related pathways
  Glycolysis / Gluconeogenesis; Citrate cycle (TCA cycle); Glycine, serine and threonine metabolism; Cysteine and methionine metabolism; Valine, leucine and isoleucine degradation; beta-Alanine metabolism; Pyruvate metabolism; C5-Branched dibasic acid metabolism; Pantothenate and CoA biosynthesis
